# Nutrient uptake > sulfur assimilation > sulfate assimilation > adenosine phosphosulfate kinase (APK)

Organism: Brachypodium distachyon
Source: MapMan bin assignment (PLAZA 5.0)

Genes assigned to this bin (3):
- LOC100824622 (adenylyl-sulfate kinase 3)
- LOC100824573 (adenylyl-sulfate kinase 3)
- LOC100827313 (adenylyl-sulfate kinase 3)

Identifier: 25.2.1.2
Parent bin: Nutrient uptake > sulfur assimilation > sulfate assimilation
